IMP biosynthesis via de novo pathway in Antarcticibacterium arcticum

Class: Purine metabolism. Proteins placed by automatic annotation (unreviewed entries).

Sub-pathway: IMP from 5-formamido-1-(5-phospho-D-ribosyl)imidazole-4-carboxamide
Step 1 of 1: IMP cyclohydrolase (EC 3.5.4.10); phosphoribosylaminoimidazolecarboxamide formyltransferase (EC 2.1.2.3). Genes: purH (FK178_10840, A0A5B8YNG9)
  IMP + H2O = 5-formamido-1-(5-phospho-D-ribosyl)imidazole-4-carboxamide [RHEA:18445]
  (6R)-10-formyltetrahydrofolate + 5-amino-1-(5-phospho-beta-D-ribosyl)imidazole-4-carboxamide = 5-formamido-1-(5-phospho-D-ribosyl)imidazole-4-carboxamide + (6S)-5,6,7,8-tetrahydrofolate [RHEA:22192]

Sub-pathway: N(1)-(5-phospho-D-ribosyl)glycinamide from 5-phospho-alpha-D-ribose 1-diphosphate
Step 2 of 2: phosphoribosylamine--glycine ligase (EC 6.3.4.13). Genes: purD (FK178_12480, A0A5B8YMI9)
  5-phospho-beta-D-ribosylamine + glycine + ATP = N(1)-(5-phospho-beta-D-ribosyl)glycinamide + ADP + phosphate + H(+) [RHEA:17453]

Sub-pathway: N(2)-formyl-N(1)-(5-phospho-D-ribosyl)glycinamide from N(1)-(5-phospho-D-ribosyl)glycinamide (10-formyl THF route)
Step 1 of 1: phosphoribosylglycinamide formyltransferase 1 (EC 2.1.2.2). Genes: purN (FK178_11930, A0A5B8YLE8)
  N(1)-(5-phospho-beta-D-ribosyl)glycinamide + (6R)-10-formyltetrahydrofolate = N(2)-formyl-N(1)-(5-phospho-beta-D-ribosyl)glycinamide + (6S)-5,6,7,8-tetrahydrofolate + H(+) [RHEA:15053]

Sub-pathway: 5-amino-1-(5-phospho-D-ribosyl)imidazole from N(2)-formyl-N(1)-(5-phospho-D-ribosyl)glycinamide
Step 1 of 2: phosphoribosylformylglycinamidine synthase (EC 6.3.5.3). Genes: purL (FK178_05850, A0A5B8YHI3)
  N(2)-formyl-N(1)-(5-phospho-beta-D-ribosyl)glycinamide + L-glutamine + ATP + H2O = 2-formamido-N(1)-(5-O-phospho-beta-D-ribosyl)acetamidine + L-glutamate + ADP + phosphate + H(+) [RHEA:17129]
Step 2 of 2: phosphoribosylformylglycinamidine cyclo-ligase (EC 6.3.3.1). Genes: FK178_08950 (A0A5B8YJN1)
  2-formamido-N(1)-(5-O-phospho-beta-D-ribosyl)acetamidine + ATP = 5-amino-1-(5-phospho-beta-D-ribosyl)imidazole + ADP + phosphate + H(+) [RHEA:23032]

Sub-pathway: 5-amino-1-(5-phospho-D-ribosyl)imidazole-4-carboxylate from 5-amino-1-(5-phospho-D-ribosyl)imidazole (N5-CAIR route)
Step 2 of 2: 5-(carboxyamino)imidazole ribonucleotide mutase (EC 5.4.99.18). Genes: purE (FK178_14415, A0A5B8YQV3)
  5-carboxyamino-1-(5-phospho-D-ribosyl)imidazole + H(+) = 5-amino-1-(5-phospho-D-ribosyl)imidazole-4-carboxylate [RHEA:13193]

Sub-pathway: 5-amino-1-(5-phospho-D-ribosyl)imidazole-4-carboxamide from 5-amino-1-(5-phospho-D-ribosyl)imidazole-4-carboxylate
Step 1 of 2: phosphoribosylaminoimidazolesuccinocarboxamide synthase (EC 6.3.2.6). Genes: purC (FK178_02915, A0A5B8YIR4)
  5-amino-1-(5-phospho-D-ribosyl)imidazole-4-carboxylate + L-aspartate + ATP = (2S)-2-[5-amino-1-(5-phospho-beta-D-ribosyl)imidazole-4-carboxamido]succinate + ADP + phosphate + 2 H(+) [RHEA:22628]
Step 2 of 2: adenylosuccinate lyase (EC 4.3.2.2). Genes: purB (FK178_05660, A0A5B8YK61)
  N(6)-(1,2-dicarboxyethyl)-AMP = fumarate + AMP [RHEA:16853]
  (2S)-2-[5-amino-1-(5-phospho-beta-D-ribosyl)imidazole-4-carboxamido]succinate = 5-amino-1-(5-phospho-beta-D-ribosyl)imidazole-4-carboxamide + fumarate [RHEA:23920]
